Photosynthesis > photophosphorylation > photosystem I > LHC-I complex > component LHCa1
Oryza brachyantha, MapMan bin assignment (PLAZA 5.0)

Identifier: 1.1.4.1.1
Parent bin: Photosynthesis > photophosphorylation > photosystem I > LHC-I complex

Genes assigned to this bin (1):
- LOC102705726 (chlorophyll a-b binding protein 1B-21, chloroplastic)
